# Protein processing in endoplasmic reticulum - Methanothrix harundinacea
KEGG pathway mhi04141
Organism: Methanothrix harundinacea (Prokaryotes > Archaea > Methanobacteriota > Methanothrix)
Derived from the reference map by orthology, which does not show that the pathway is active here.
Class: Genetic Information Processing > Folding, sorting and degradation

Genes:
  Mhar_2392: Protein translocase subunit secE/sec61 gamma [K07342]
  Mhar_0908: AAA family ATPase, CDC48 subfamily [K13525]
  Mhar_1436: AAA family ATPase, CDC48 subfamily [K13525]
  Mhar_2021: AAA family ATPase, CDC48 subfamily [K13525]
  Mhar_0035: Heat shock protein Hsp20 [K13993]
  Mhar_0286: Heat shock protein Hsp20 [K13993]
  Mhar_1971: Heat shock protein Hsp20 [K13993]
  Mhar_0056: Translation initiation factor 2, alpha subunit [K03237]
